A KEGG organism pathway
Organism: Desulfofarcimen acetoxidans (Prokaryotes > Bacteria > Clostridia > Desulfofarcimen)
Genes are placed on KEGG's reference pathway by orthology. The organism may not use every step.

[Reactions]
L-Methionine => S-Adenosyl-L-methionine. Orthophosphate + Diphosphate + S-Adenosyl-L-methionine <=> ATP + L-Methionine + H2O (R00177, EC 2.5.1.6). Catalysed by S-adenosylmethionine synthetase: Dtox_0533, Dtox_3981.
3-Dehydroshikimate => 3,5-Dehydroshikimate. 3-Dehydroshikimate + NADP+ <=> 3,5-Dehydroshikimate + NADPH + H+ (R12885, EC 1.1.1.25). Catalysed by shikimate dehydrogenase: Dtox_2746.

[Compounds on the reference map, across all species]
S-Adenosyl-L-methionine; Acetyl-CoA; Oxaloacetate; L-Aspartate; L-Methionine; Phosphoenolpyruvate; L-Tryptophan; L-Phenylalanine; L-Tyrosine; Malonyl-CoA; Anthranilate; Agmatine; p-Coumaroyl-CoA; Chorismate; Prephenate; Caffeoyl-CoA; Geranylgeranyl diphosphate; Feruloyl-CoA; trans-Cinnamate; trans,trans-Farnesyl diphosphate; Indole; Shikimate; Coniferyl alcohol; Squalene; Bergaptol; Xanthotoxol; (S)-2,3-Epoxysqualene; 1-O-Galloyl-beta-D-glucose; 3-(2-Hydroxyphenyl)propanoate; Gallate; Scopolin; Bergapten; Scopoletin; trans-2-Hydroxycinnamate; Xanthotoxin; Isopimpinellin; Dihydrocoumarin; 3-Dehydroshikimate; 5-Hydroxyxanthotoxin; Indoleglycerol phosphate; p-Coumaroylagmatine; Pentagalloylglucose; DIMBOA-glucoside; trans-beta-D-Glucosyl-2-hydroxycinnamate; Nicotianamine; (+)-Pinoresinol; cis-2-Hydroxycinnamate; cis-beta-D-Glucosyl-2-hydroxycinnamate; Coumarin; Zeaxanthin; Dronabinol; Cannabidiol; Gramine; Hordatine A; Hordatine B; Crocetin; Crocin; beta-Amyrin; Echinocystic acid; Ginsenoside Rg1; Quillaic acid; Angelicin; Esculetin; Fraxetin; Marmesin; Psoralen; Scoparone; Umbelliferone; Deoxypodophyllotoxin; Dihydroanhydropodorhizol; Lariciresinol; Matairesinol; Cannabidiolic acid; Podophyllotoxin; 3-Hydroxyindolin-2-one; Indolin-2-one; 2'-Deoxymugineic acid; 3''-Deamino-3''-oxonicotianamine; Mugineic acid; 3-Epihydroxymugineic acid; 3-Epihydroxy-2'-deoxymugineic acid; HBOA; DIBOA; DIBOA-glucoside; Picrocrocin; Safranal; Oleanolic acid; trans-Crocetin (beta-D-glucosyl) (beta-D-gentibiosyl) ester; TRIBOA-glucoside; Isoscopoletin; Osthenol; Demethylsuberosin; Secoisolariciresinol; Feruloylagmatine; (+)-Columbianetin; Crocetin dialdehyde; (3S)-3-Hydroxycyclocitral; Dammarenediol-II; beta-D-Glucosyl crocetin; Bis(beta-D-glucosyl) crocetin; beta-D-Gentiobiosyl crocetin; Cannabigerolate; 3,5,7-Trioxododecanoyl-CoA; 2,4-Dihydroxy-6-pentylbenzoate; (-)-Lariciresinol; (-)-Pinoresinol; (+)-Secoisolariciresinol; Ginsenoside Rb1; Protopanaxadiol; Protopanaxatriol; Ginsenoside Rd; Ginsenoside Rg3; Ginsenoside F2; Ginsenoside F1; beta-Citraurin; Bursehernin; (-)-5'-Demethylyatein; Pluviatolide; 6-Hydroxyferuloyl-CoA; 3-(Aminomethyl)indole; (1H-Indol-3-yl)-N-methylmethanamine; Delta9-Tetrahydrocannabinolate; Sideretin; 2,4-Dihydroxycinnamoyl-CoA; Ginsenoside C-K; (20S)-Ginsenoside Rh2; Ginsenoside Rh1; Bergamottin; Epoxybergamottin; 6',7'-Dihydroxybergamottin; 3,5-Dehydroshikimate; 5,8-Dihydroxypsoralen; 8-Hydroxybergapten; 6,7,8-Trihydroxycoumarin; Quillaic acid 3-O-beta-D-glucuronide; Quillaic acid 3-O-beta-D-galactosyl-1,2-beta-D-glucuronide; Quillaic acid 3-O-beta-D-xylosyl-1,3-(beta-D-galactosyl-1,2)-beta-D-glucuronide; Quillaic acid 3-O-alpha-L-rhamnosyl-1,3-(beta-D-galactosyl-1,2)-beta-D-glucuronide; Quillaic acid 3-O-beta-D-xylosyl-1,3-(beta-D-galactosyl-1,2)-beta-D-glucuronide-28-O-beta-D-fucoside; Quillaic acid 3-O-alpha-L-rhamnosyl-1,3-(beta-D-galactosyl-1,2)-beta-D-glucuronide-28-O-beta-D-fucoside; Quillaic acid 3-O-beta-D-xylosyl-1,3-(beta-D-galactosyl-1,2)-beta-D-glucuronide-28-O-alpha-L-rhamnosyl-1,2-beta-D-fucoside; Quillaic acid 3-O-alpha-L-rhamnosyl-1,3-(beta-D-galactosyl-1,2)-beta-D-glucuronide-28-O-alpha-L-rhamnosyl-1,2-beta-D-fucoside; Quillaic acid 3-O-beta-D-xylosyl-1,3-(beta-D-galactosyl-1,2)-beta-D-glucuronide-28-O-beta-D-xylosyl-1,4-alpha-L-rhamnosyl-1,2-beta-D-fucoside; Quillaic acid 3-O-alpha-L-rhamnosyl-1,3-(beta-D-galactosyl-1,2)-beta-D-glucuronide-28-O-beta-D-xylosyl-1,4-alpha-L-rhamnosyl-1,2-beta-D-fucoside; Quillaic acid 3-O-beta-D-xylosyl-1,3-(beta-D-galactosyl-1,2)-beta-D-glucuronide-28-O-beta-D-xylosyl-1,3-beta-D-xylosyl-1,4-alpha-L-rhamnosyl-1,2-beta-D-fucoside; Quillaic acid 3-O-alpha-L-rhamnosyl-1,3-(beta-D-galactosyl-1,2)-beta-D-glucuronide-28-O-beta-D-xylosyl-1,3-beta-D-xylosyl-1,4-alpha-L-rhamnosyl-1,2-beta-D-fucoside; Quillaic acid 3-O-beta-D-xylosyl-1,3-(beta-D-galactosyl-1,2)-beta-D-glucuronide-28-O-beta-D-apiosyl-1,3-beta-D-xylosyl-1,4-alpha-L-rhamnosyl-1,2-beta-D-fucoside; Quillaic acid 3-O-alpha-L-rhamnosyl-1,3-(beta-D-galactosyl-1,2)-beta-D-glucuronide-28-O-beta-D-apiosyl-1,3-beta-D-xylosyl-1,4-alpha-L-rhamnosyl-1,2-beta-D-fucoside; Quillaic acid 3-O-beta-D-xylosyl-1,3-(beta-D-galactosyl-1,2)-beta-D-glucuronide 28-O-beta-D-apiosyl-1,3-beta-D-xylosyl-1,4-(beta-D-glucosyl-1,3)-alpha-L-rhamnosyl-1,2-(alpha-L-rhamnosyl-1,3)-4-O-acetyl-beta-D-fucoside

The pathway described above: Biosynthesis of various plant secondary metabolites - Desulfofarcimen acetoxidans
KEGG pathway dae00999
Class: Metabolism > Biosynthesis of other secondary metabolites

[Related pathways]
Glycolysis / Gluconeogenesis; Citrate cycle (TCA cycle); Cysteine and methionine metabolism; Phenylalanine, tyrosine and tryptophan biosynthesis; Terpenoid backbone biosynthesis
